AGORA2 Bacteroides cellulosilyticus ERR1022414: Galactose metabolism
Organism: Bacteroides cellulosilyticus ERR1022414
6 reactions and 47 genes.

1. b-galactosidase, EC 3.2.1.23
   H2O + Lactose => D-Galactose + D-glucose  (cytosol)
   Genes: ERR1022414.contigs.RAST.CDS.1858 or ERR1022414.contigs.RAST.CDS.5356 or ERR1022414.contigs.RAST.CDS.5883 or ERR1022414.contigs.RAST.CDS.1286 or ERR1022414.contigs.RAST.CDS.4851 or ERR1022414.contigs.RAST.CDS.1390 or ERR1022414.contigs.RAST.CDS.5593 or ERR1022414.contigs.RAST.CDS.5931 or ERR1022414.contigs.RAST.CDS.98 or ERR1022414.contigs.RAST.CDS.1592 or ERR1022414.contigs.RAST.CDS.4492 or ERR1022414.contigs.RAST.CDS.2175 or ERR1022414.contigs.RAST.CDS.4033 or ERR1022414.contigs.RAST.CDS.3265 or ERR1022414.contigs.RAST.CDS.2931 or ERR1022414.contigs.RAST.CDS.1616 or ERR1022414.contigs.RAST.CDS.5881 or ERR1022414.contigs.RAST.CDS.1872 or ERR1022414.contigs.RAST.CDS.2840 or ERR1022414.contigs.RAST.CDS.1343 or ERR1022414.contigs.RAST.CDS.5304 or ERR1022414.contigs.RAST.CDS.4614 or ERR1022414.contigs.RAST.CDS.863 or ERR1022414.contigs.RAST.CDS.5876 or ERR1022414.contigs.RAST.CDS.2344 or ERR1022414.contigs.RAST.CDS.2932 or ERR1022414.contigs.RAST.CDS.2443 or ERR1022414.contigs.RAST.CDS.5010 or ERR1022414.contigs.RAST.CDS.3728 or ERR1022414.contigs.RAST.CDS.5534 or ERR1022414.contigs.RAST.CDS.4493 or ERR1022414.contigs.RAST.CDS.2930 or ERR1022414.contigs.RAST.CDS.5469 or ERR1022414.contigs.RAST.CDS.3341 or ERR1022414.contigs.RAST.CDS.186 or ERR1022414.contigs.RAST.CDS.6033 or ERR1022414.contigs.RAST.CDS.2436 or ERR1022414.contigs.RAST.CDS.5882 or ERR1022414.contigs.RAST.CDS.3724 or ERR1022414.contigs.RAST.CDS.5812 or ERR1022414.contigs.RAST.CDS.5584

2. Galactokinase, EC 2.7.1.6
   ATP + D-Galactose => ADP + D-galactopyranose 1-phosphate + H+  (cytosol)
   Genes: ERR1022414.contigs.RAST.CDS.4511

3. UDPglucose-Hexose-1-Phosphate Uridylyltransferase, EC 2.7.7.12
   D-galactopyranose 1-phosphate + UDPglucose <=> D-Glucose 1-phosphate + UDP-D-galactose(2-)  (cytosol)

4. UTP-Glucose-1-Phosphate Uridylyltransferase, EC 2.7.7.9
   D-Glucose 1-phosphate + H+ + UTP <=> Diphosphate + UDPglucose  (cytosol)

5. UDPglucose 4-Epimerase, EC 5.1.3.2
   UDPglucose <=> UDP-D-galactose(2-)  (cytosol)
   Genes: ERR1022414.contigs.RAST.CDS.758 or ERR1022414.contigs.RAST.CDS.5286 or ERR1022414.contigs.RAST.CDS.2973 or ERR1022414.contigs.RAST.CDS.4569 or ERR1022414.contigs.RAST.CDS.2859

6. Tagatose-bisphosphate aldolase, EC 4.1.2.40
   D-Tagatose 1,6-biphosphate <=> Dihydroxyacetone phosphate + Glyceraldehyde 3-phosphate  (cytosol)